Organism: Entomoplasma freundtii BARC 318, genome GCF_002804205.1 (Mycoplasmota); 1 of 18 orthologous groups of one pathway present.

- GpsA, Glycerol-3-phosphate dehydrogenase (COG0240; EC 1.1.1.94): EFREU_RS02870 (WP_100609611.1, 327 aa)
Not found in this genome: GlpA (COG0578), DAK1 (COG2376), GldA (COG0371), PksG (COG3425), HMG1 (COG1257), ERG12 (COG1577), ERG8 (COG3890), MVD1 (COG3407), Idi (COG1443), LldD (COG1304), Dxr (COG0743), IspA (COG0142), IspD (COG1211), IspE (COG1947), IspF (COG0245), IspG (COG0821), IspH (COG0761)

Pathway or system: Isoprenoid biosynthesis.
